Organism: Saccharum spontaneum
Source: MapMan bin assignment (PLAZA 5.0)

Genes assigned to this bin (4):
Sspon.07G0002430-2B, Sspon.07G0002430-3D, Sspon.07G0006300-1A, Sspon.07G0006300-2C

MapMan bin: Protein modification > glycosylation > N-linked glycosylation > DPMS dolichol-phosphate-mannose synthase complex > membrane-anchor component DPMS2
Identifier: 18.1.1.2.2
Parent bin: Protein modification > glycosylation > N-linked glycosylation > DPMS dolichol-phosphate-mannose synthase complex
